Histidine biosynthesis I

Organism: Chondrus crispus
Source: Plant Reactome R-CCR-1119509; GO: L-histidine biosynthetic process (GO:0000105)

Inferred computationally, by protein orthology, from the curated rice pathway; names of forms and residue numbers follow that pathway's proteins.

Part of: Amino acid biosynthesis

Steps, following the curated links (steps without a link are placed after those that make their inputs):

Reaction 1: Imidazoleglycerol-phosphate dehydratase
Equation: D-erythro-imidazole-glycerol-phosphate → imidazole acetol-phosphate + H2O
Location: plastid stroma
Catalyst: CHC_T00008556001, imidazoleglycerol-phosphate dehydratase activity (EC 4.2.1.19)
Where:
  D-erythro-imidazole-glycerol-phosphate = D-erythro-1-(imidazol-4-yl)glycerol 3-phosphate
  imidazole acetol-phosphate = 3-(imidazol-4-yl)-2-oxopropyl dihydrogen phosphate
Leads to: step 2

Reaction 2: Histidinol-phosphate aminotransferase
Equation: imidazole acetol-phosphate + L-Glu → L-histidinol-phosphate + 2OG
Location: plastid stroma
Catalyst: CHC_T00009141001, L-histidinol-phosphate:2-oxoglutarate transaminase activity (EC 2.6.1.9)
Where:
  L-Glu = L-glutamate(1-)
  2OG = 2-oxoglutarate(2-)

Reaction 3: ATP phosphoribosyltransferase
Equation: PRPP + ATP → phosphoribosyl-ATP + PPi
Location: plastid stroma
Catalyst: CHC_T00000167001, ATP phosphoribosyltransferase activity (EC 2.4.2.17)
Where:
  PRPP = 5-O-phosphono-alpha-D-ribofuranosyl diphosphate
  phosphoribosyl-ATP = 1-(5-phospho-D-ribosyl)-ATP

Members (3): CHC_T00000167001, CHC_T00008556001, CHC_T00009141001